Pathway: Taurine and hypotaurine metabolism - Metabacillus sediminilitoris
KEGG pathway msem00430
Organism: Metabacillus sediminilitoris (Prokaryotes > Bacteria > Bacilli > Metabacillus)
The steps and any description are KEGG's general ones. This genome's genes are matched to them by orthology.
Class: Metabolism > Metabolism of other amino acids

[Phosphate acetyltransferase-acetate kinase pathway, acetyl-CoA => acetate (module M00579, complete in this genome)]
Step 1: Acetyl-CoA <=> Acetyl phosphate. Acetyl-CoA + Orthophosphate <=> CoA + Acetyl phosphate (R00230, EC 2.3.1.8). Catalysed by phosphate acetyltransferase: pta (GMB29_25870).
Step 2: Acetyl phosphate <=> Acetate. ATP + Acetate <=> ADP + Acetyl phosphate (R00315, EC 2.7.2.1). Catalysed by acetate kinase: GMB29_10685, GMB29_20985.

[Further reactions]
- L-Cysteine => 3-Sulfino-L-alanine. L-Cysteine + Oxygen <=> 3-Sulfino-L-alanine (R00893, EC 1.13.11.20). Catalysed by cysteine dioxygenase: GMB29_08285.
- L-Glutamate => 2-Oxoglutarate. L-Glutamate + NAD+ + H2O <=> 2-Oxoglutarate + Ammonia + NADH + H+ (R00243, EC 1.4.1.2). Catalysed by glutamate dehydrogenase: GMB29_07735, GMB29_07920, GMB29_12270, GMB29_16700, GMB29_22350.
- Taurine => 5-L-Glutamyl-taurine. (5-L-Glutamyl)-peptide + Taurine <=> Peptide + 5-L-Glutamyl-taurine (R01687, EC 2.3.2.2). Catalysed by gamma-glutamyltranspeptidase / glutathione hydrolase: ggt (GMB29_04280).
- L-Alanine <=> Pyruvate. L-Alanine + NAD+ + H2O <=> Pyruvate + Ammonia + NADH + H+ (R00396, EC 1.4.1.1). Catalysed by alanine dehydrogenase: ald (GMB29_05675), ald (GMB29_07950), ald (GMB29_20955).

[Compounds on the reference map, across all species]
Pyruvate; Acetyl-CoA; L-Glutamate; 2-Oxoglutarate; Acetate; L-Alanine; Acetaldehyde; Sulfite; L-Cysteine; Acetyl phosphate; Taurine; L-Cysteate; Hypotaurine; Sulfoacetaldehyde; 3-Sulfino-L-alanine; Cysteamine; Taurocyamine; N-Phosphotaurocyamine; Taurocholate; 2-Hydroxyethanesulfonate; 5-L-Glutamyl-taurine; Aminoacetaldehyde; Sulfoacetate; Sulfoacetyl-CoA

[Modules complete in this genome]
- Phosphate acetyltransferase-acetate kinase pathway, acetyl-CoA => acetate (M00579)

[Related pathways]
- Cysteine and methionine metabolism; Cyanoamino acid metabolism; Glutathione metabolism; Pyruvate metabolism; Sulfur metabolism
